L-valine biosynthesis in Desulfoplanes formicivorans

Class: Amino-acid biosynthesis. Proteins placed by automatic annotation (unreviewed entries).

Sub-pathway: L-valine from pyruvate
Step 1 of 4: acetolactate synthase (EC 2.2.1.6). Genes: DPF_2249 (A0A194AHG0), DPF_2250 (A0A194AJM6)
  2 pyruvate + H(+) = (2S)-2-acetolactate + CO2 [RHEA:25249]
Step 2 of 4: ketol-acid reductoisomerase (NADP(+)) (EC 1.1.1.86); ketol-acid reductoisomerase [NAD(P)(+)] (EC 1.1.1.383). Genes: ilvC (DPF_2248, A0A194AKD9)
  (2R)-2,3-dihydroxy-3-methylbutanoate + NADP(+) = (2S)-2-acetolactate + NADPH + H(+) [RHEA:22068]
  (2R,3R)-2,3-dihydroxy-3-methylpentanoate + NADP(+) = (S)-2-ethyl-2-hydroxy-3-oxobutanoate + NADPH + H(+) [RHEA:13493]
Step 3 of 4: dihydroxy-acid dehydratase (EC 4.2.1.9). Genes: ilvD (DPF_1562, A0A194AHZ2)
  (2R)-2,3-dihydroxy-3-methylbutanoate = 3-methyl-2-oxobutanoate + H2O [RHEA:24809]
  (2R,3R)-2,3-dihydroxy-3-methylpentanoate = (S)-3-methyl-2-oxopentanoate + H2O [RHEA:27694]
Step 4 of 4: branched-chain-amino-acid transaminase (EC 2.6.1.42). Genes: ilvE (DPF_1577, A0A194AI08)
  L-isoleucine + 2-oxoglutarate = (S)-3-methyl-2-oxopentanoate + L-glutamate [RHEA:24801]
  L-leucine + 2-oxoglutarate = 4-methyl-2-oxopentanoate + L-glutamate [RHEA:18321]
  L-valine + 2-oxoglutarate = 3-methyl-2-oxobutanoate + L-glutamate [RHEA:24813]
